# Glycerophospholipid metabolism - Candidatus Hepatoplasma crinochetorum
KEGG pathway hcr00564
Organism: Candidatus Hepatoplasma crinochetorum (Prokaryotes > Bacteria > Mycoplasmatota > Hepatoplasma)
Derived from the reference map by orthology, which does not show that the pathway is active here.
Class: Metabolism > Lipid metabolism

Reactions
- Phosphatidate => CDP-diacylglycerol. CTP + Phosphatidate <=> Diphosphate + CDP-diacylglycerol (R01799, EC 2.7.7.41). Catalysed by phosphatidate cytidylyltransferase: cdsA (X271_00177).
- 1,2-Diacyl-sn-glycerol => Phosphatidate. ATP + 1,2-Diacyl-sn-glycerol <=> ADP + Phosphatidate (R02240, EC 2.7.1.107). Catalysed by diacylglycerol kinase (ATP): dgkA (X271_00338).
- sn-Glycerol 3-phosphate <=> Glycerone phosphate. sn-Glycerol 3-phosphate + NAD+ <=> Glycerone phosphate + NADH + H+ (R00842, EC 1.1.1.94). Catalysed by glycerol-3-phosphate dehydrogenase (NAD(P)+): gpsA (X271_00094).
- 1-Acyl-sn-glycerol 3-phosphate => Phosphatidate. Phosphatidate + CoA <=> 1-Acyl-sn-glycerol 3-phosphate + Acyl-CoA (R02241, EC 2.3.1.51). Catalysed by 1-acyl-sn-glycerol-3-phosphate acyltransferase: plsC (X271_00189).
- sn-Glycerol 3-phosphate <=> Glycerone phosphate. sn-Glycerol 3-phosphate + NADP+ <=> Glycerone phosphate + NADPH + H+ (R00844, EC 1.1.1.94). Catalysed by glycerol-3-phosphate dehydrogenase (NAD(P)+): gpsA.
- sn-Glycerol 3-phosphate <=> Glycerone phosphate. sn-Glycerol 3-phosphate + FAD <=> Glycerone phosphate + FADH2 (R00848, EC 1.1.5.3). Catalysed by glycerol-3-phosphate dehydrogenase: lhgO (X271_00282).
- sn-Glycerol 3-phosphate => CDP-glycerol. CTP + sn-Glycerol 3-phosphate <=> Diphosphate + CDP-glycerol (R00856, EC 2.7.7.39). Catalysed by glycerol-3-phosphate cytidylyltransferase: tagD_1 (X271_00050), tagD_2 (X271_00054).
- sn-Glycerol 3-phosphate => 1-Acyl-sn-glycerol 3-phosphate. Acyl phosphate + sn-Glycerol 3-phosphate <=> 1-Acyl-sn-glycerol 3-phosphate + Orthophosphate (R12241, EC 2.3.1.275). Catalysed by acyl phosphate:glycerol-3-phosphate acyltransferase: plsY (X271_00291).
- CDP-diacylglycerol => Phosphatidylglycerophosphate. CDP-diacylglycerol + sn-Glycerol 3-phosphate <=> CMP + Phosphatidylglycerophosphate (R01801, EC 2.7.8.5). Catalysed by CDP-diacylglycerol---glycerol-3-phosphate 3-phosphatidyltransferase: pgsA (X271_00101).
- Phosphatidylglycerol => Cardiolipin. 2 Phosphatidylglycerol <=> Cardiolipin + Glycerol (R07390, EC 2.7.8.-). Catalysed by cardiolipin synthase A/B: X271_00035.
